Teichoic acid biosynthesis - Mycolicibacterium flavescens
KEGG pathway mflv00552
Organism: Mycolicibacterium flavescens (Prokaryotes > Bacteria > Actinomycetota > Mycolicibacterium)
Derived from the reference map by orthology, which does not show that the pathway is active here.
Class: Metabolism > Glycan biosynthesis and metabolism

Teichoic acids (TAs) are a class of cell surface glycopolymers found in the cell wall of Gram-positive bacteria. They are anionic polymers consisting of glycerol phosphate (GroP) or ribitol phosphate (RboP) repeat units linked by phosphodiester bonds. There are two types of teichoic acids: wall teichoic acid (WTA), which is attached to peptidoglycan by a disaccharide linkage unit, and lipoteichoic acid (LTA), which is attached to the plasma membrane by the Glc-DAG anchor. The repat units of both WTA and LTA may further be modified by glycosyl residues and/or D-alanine esters, generating structural variations.

## Reactions
di-trans,poly-cis-Undecaprenyl diphosphate => di-trans,poly-cis-Undecaprenyl phosphate. di-trans,poly-cis-Undecaprenyl diphosphate + H2O <=> di-trans,poly-cis-Undecaprenyl phosphate + Orthophosphate (R05627, EC 3.6.1.27). Catalysed by undecaprenyl-diphosphatase: uppP (NCTC10271_02061).
UDP-N-acetyl-D-glucosamine + di-trans,poly-cis-Undecaprenyl phosphate => N-Acetyl-alpha-D-glucosaminyl-diphospho-ditrans,octacis-undecaprenol. UDP-N-acetyl-D-glucosamine + di-trans,poly-cis-Undecaprenyl phosphate <=> N-Acetyl-alpha-D-glucosaminyl-diphospho-ditrans,octacis-undecaprenol + UMP (R12859, EC 2.7.8.33). Catalysed by UDP-GlcNAc:undecaprenyl-phosphate/decaprenyl-phosphate GlcNAc-1-phosphate transferase: wecA (NCTC10271_01359).
